Oxidoreductases: acting on a sulfur group of donors (EC 1.8) in the metabolic network bigg_iSB619 of Staphylococcus aureus (strain N315)

- Pyruvate dehydrogenase (dihydrolipoamide dehydrogenase) reversible (PDHcr): (R)-lipoamide + NADH + H(+) <=> (R)-dihydrolipoamide + NAD(+) [cytoplasm]. Genes: SA1349 or SA0946. EC 1.8.1.4
- Sulfite reductase (NADPH2) (SULR): hydrogen sulfide + 3 NADP(+) + 3 H2O <=> 3 NADPH + 4 H(+) + sulfite [cytoplasm]. Genes: SA2413. EC 1.8.1.2
- Glycine-cleavage complex (GCCc): NAD(+) + Dihydrolipolprotein => NADH + Enzyme N6-(lipoyl)lysine [cytoplasm]. Genes: SA1349 or SA0946. EC 1.8.1.4
- Phosphoadenylyl-sulfate reductase (thioredoxin) (PAPSR): 3'-phosphoadenylyl sulfate + Thioredoxin => [thioredoxin]-disulfide + adenosine 3',5'-bisphosphate + sulfite [cytoplasm]. EC 1.8.4.8
- Thioredoxin reductase (NADPH) (TRDR): [thioredoxin]-disulfide + NADPH => NADP(+) + Thioredoxin [cytoplasm]. Genes: SA2162 or SA0719. EC 1.8.1.9
- Pyruvate dehydrogenase (PDH): CoA + NAD(+) + pyruvate => acetyl-CoA + NADH + CO2 [cytoplasm]. Genes: SA0946 and SA0945 and SA0944. EC 1.8.1.4, 1.2.4.1, 2.3.1.12
